L-lysine degradation via saccharopine pathway in Dorcoceras hygrometricum

Class: Amino-acid degradation. Proteins placed by automatic annotation (unreviewed entries).

Other members. Genes: F511_41955 (A0A2Z7CBR6)
